Enterobactin biosynthesis in Bisbaumannia pacifica

Class: Siderophore biosynthesis. Proteins placed by automatic annotation (unreviewed entries).

Member. Genes: HPA02_32020 (A0A510XBU6)
  apo-[peptidyl-carrier protein] + CoA = holo-[peptidyl-carrier protein] + adenosine 3',5'-bisphosphate + H(+) [RHEA:46228]
  apo-[aryl-carrier protein] + CoA = holo-[aryl-carrier protein] + adenosine 3',5'-bisphosphate + H(+) [RHEA:48404]
